EMBL GEMs Weissella minor DSM 20014: Membrane Metabolism
Organism: Weissella minor DSM 20014
9 reactions and 1 gene.
The model file names no subsystems; reactions are grouped by the subsystem or pathway that their identifiers have in BiGG, VMH, KEGG or MetaCyc, so a group may be only a fragment of its pathway.

- 3 H+ + (S)-Methylmalonyl-CoA + 2 NADPH + Arachidic acid => CO2 + CoA + H2O + 2 NADP+ + Methyl behenic acid in the cytosol. FASm220, encoded by WP_057788780.1.
- 3 H+ + (S)-Methylmalonyl-CoA + 2 NADPH + Methyl behenic acid => CO2 + CoA + H2O + 2 NADP+ + Dimethyl lignoceric acid in the cytosol. FASm240, encoded by WP_057788780.1.
- 3 H+ + (S)-Methylmalonyl-CoA + 2 NADPH + Dimethyl lignoceric acid => CO2 + CoA + H2O + 2 NADP+ + Tri-methyl hexacosanoate in the cytosol. FASm260, encoded by WP_057788780.1.
- 3 H+ + (S)-Methylmalonyl-CoA + 2 NADPH + Tri-methyl hexacosanoate => CO2 + CoA + H2O + 2 NADP+ + Tetra-methyl octacosanoate in the cytosol. FASm280, encoded by WP_057788780.1.
- 2 H+ + 2 Tetra-methyl octacosanoate + Phthiocerol A => 2 H2O + Phthiocerol dimycocerosate A (Mtb) in the cytosol. PDIMAS, no gene assigned.
- 14 H+ + 2 Malonyl-CoA + 2 (S)-Methylmalonyl-CoA + 10 NADPH + Eicosanoyl-ACP (n-C20:0) => 2 CO2 + 4 CoA + 5 H2O + 10 NADP+ + Phthiocerol precursor bound ACP in the cytosol. PREPTHS, no gene assigned.
- H2O + Phthiocerol precursor bound ACP => Acyl carrier protein + H+ + Phthiocerol precursor in the cytosol. PREPHACPH, no gene assigned.
- H+ + Phthiocerol precursor => CO2 + Phthiodolone in the cytosol. PHTHDLS, no gene assigned.
- S-Adenosyl-L-methionine + NADPH + Phthiodolone => S-Adenosyl-L-homocysteine + NADP+ + Phthiocerol A in the cytosol. PHTHS, no gene assigned.